Organism: Talaromyces amestolkiae. Proteins placed by automatic annotation (unreviewed entries).

Sub-pathway: AMP from adenine
Step 1 of 1: adenine phosphoribosyltransferase (EC 2.4.2.7). Genes: BHQ10_003179 (A0A364KUD2)
  AMP + diphosphate = 5-phospho-alpha-D-ribose 1-diphosphate + adenine [RHEA:16609]

Not placed at a step:
Other members. Genes: BHQ10_006884 (A0A364L501)

Pathway: AMP biosynthesis via salvage pathway (purine metabolism) in Talaromyces amestolkiae.
